Organism: Cryptococcus floricola. Proteins placed by automatic annotation (unreviewed entries).

Member: tetrahydrofolate synthase (EC 6.3.2.17). Genes: B9479_004356 (A0A5D3AWP6)
  (6S)-5,6,7,8-tetrahydrofolyl-(gamma-L-Glu)(n) + L-glutamate + ATP = (6S)-5,6,7,8-tetrahydrofolyl-(gamma-L-Glu)(n+1) + ADP + phosphate + H(+) [RHEA:10580]
Other members. Genes: B9479_000597 (A0A5D3B819)

Pathway: tetrahydrofolylpolyglutamate biosynthesis (cofactor biosynthesis) in Cryptococcus floricola.
